Pathway: Pyrimidine metabolism - Actinomyces radicidentis
KEGG pathway ard00240
Organism: Actinomyces radicidentis (Prokaryotes > Bacteria > Actinomycetota > Actinomyces)
The steps and any description are KEGG's general ones. This genome's genes are matched to them by orthology.
Class: Metabolism > Nucleotide metabolism

Pyrimidine ribonucleotide biosynthesis, UMP => UDP/UTP,CDP/CTP (module M00052, complete in this genome)
(1) UMP <=> UDP. ATP + UMP <=> ADP + UDP (R00158, EC 2.7.4.22). Catalysed by uridylate kinase: pyrH (AXF14_08750).
(2) UDP <=> UTP. ATP + UDP <=> ADP + UTP (R00156, EC 2.7.4.6). Catalysed by nucleoside-diphosphate kinase: AXF14_08590.
(3) UTP => CTP. ATP + UTP + Ammonia <=> ADP + Orthophosphate + CTP (R00571, EC 6.3.4.2). Catalysed by CTP synthase: AXF14_09560. Alternatively: ATP + UTP + L-Glutamine + H2O <=> ADP + Orthophosphate + CTP + L-Glutamate (R00573, EC 6.3.4.2). Catalysed by CTP synthase: AXF14_09560.
(4) CTP <=> CDP. ATP + CDP <=> ADP + CTP (R00570, EC 2.7.4.6). Catalysed by nucleoside-diphosphate kinase: AXF14_08590.

Deoxyribonucleotide biosynthesis, ADP/GDP/CDP/UDP => dATP/dGTP/dCTP/dUTP (module M00053, complete in this genome)
(1) ADP => dADP. dADP + Thioredoxin disulfide + H2O <=> Thioredoxin + ADP (R02017, EC 1.17.4.1). Catalysed by ribonucleoside-diphosphate reductase alpha chain: AXF14_04995; ribonucleoside-diphosphate reductase beta chain: AXF14_05030.
(2) dADP => dATP. ATP + dADP <=> ADP + dATP (R01137, EC 2.7.4.6). Catalysed by nucleoside-diphosphate kinase: AXF14_08590.
(3) New starting compound: GDP => dGDP. dGDP + Thioredoxin disulfide + H2O <=> GDP + Thioredoxin (R02019, EC 1.17.4.1). Catalysed by ribonucleoside-diphosphate reductase alpha chain: AXF14_04995; ribonucleoside-diphosphate reductase beta chain: AXF14_05030.
(4) dGDP => dGTP. ATP + dGDP <=> ADP + dGTP (R01857, EC 2.7.4.6). Catalysed by nucleoside-diphosphate kinase: AXF14_08590.
(5) New starting compound: CDP => dCDP. dCDP + Thioredoxin disulfide + H2O <=> Thioredoxin + CDP (R02024, EC 1.17.4.1). Catalysed by ribonucleoside-diphosphate reductase alpha chain: AXF14_04995; ribonucleoside-diphosphate reductase beta chain: AXF14_05030.
(6) dCDP <=> dCTP. ATP + dCDP <=> ADP + dCTP (R02326, EC 2.7.4.6). Catalysed by nucleoside-diphosphate kinase: AXF14_08590.
(7) New starting compound: UDP => dUDP. dUDP + Thioredoxin disulfide + H2O <=> Thioredoxin + UDP (R02018, EC 1.17.4.1). Catalysed by ribonucleoside-diphosphate reductase alpha chain: AXF14_04995; ribonucleoside-diphosphate reductase beta chain: AXF14_05030.
(8) dUDP <=> dUTP. ATP + dUDP <=> ADP + dUTP (R02331, EC 2.7.4.6). Catalysed by nucleoside-diphosphate kinase: AXF14_08590.

De novo pyrimidine biosynthesis, glutamine (+ PRPP) => UMP (module M00051, partly present)
(1) L-Glutamine => Carbamoyl phosphate. 2 ATP + L-Glutamine + HCO3- + H2O <=> 2 ADP + Orthophosphate + L-Glutamate + Carbamoyl phosphate (R00575, EC 6.3.5.5). Catalysed by carbamoyl-phosphate synthase large subunit: carB (AXF14_10495); carbamoyl-phosphate synthase small subunit: AXF14_10490.
(2) Carbamoyl phosphate => N-Carbamoyl-L-aspartate. Carbamoyl phosphate + L-Aspartate <=> Orthophosphate + N-Carbamoyl-L-aspartate (R01397, EC 2.1.3.2). Catalysed by aspartate carbamoyltransferase catalytic subunit: AXF14_10480.
(3) N-Carbamoyl-L-aspartate <=> (S)-Dihydroorotate. (S)-Dihydroorotate + H2O <=> N-Carbamoyl-L-aspartate (R01993, EC 3.5.2.3). Catalysed by dihydroorotase: AXF14_10485.
(4) (S)-Dihydroorotate <=> Orotate. (S)-Dihydroorotate + Quinone <=> Orotate + Hydroquinone (R01868, EC 1.3.5.2). Catalysed by dihydroorotate dehydrogenase: AXF14_09660.
(5) Orotate + 5-Phospho-alpha-D-ribose 1-diphosphate <=> Orotidine 5'-phosphate. Orotidine 5'-phosphate + Diphosphate <=> Orotate + 5-Phospho-alpha-D-ribose 1-diphosphate (R01870, EC 2.4.2.10). Catalysed by orotate phosphoribosyltransferase: AXF14_06120.
(6) Orotidine 5'-phosphate => UMP. Orotidine 5'-phosphate <=> UMP + CO2 (R00965, EC 4.1.1.23). Catalysed by orotidine-5'-phosphate decarboxylase: AXF14_10500.

Pyrimidine deoxyribonucleotide biosynthesis, UDP => dTTP (module M00938, partly present)
(1) UDP => dUDP. Reaction R02018 (AXF14_04995, AXF14_05030), as in step 7 of module M00053.
(2) dUDP <=> dUTP. Reaction R02331 (AXF14_08590), as in step 8 of module M00053.
(3) dUTP => dUMP. Reaction R02100. No gene is listed for this step.
(4) dUMP => dTMP. dUMP + 5,10-Methylenetetrahydrofolate <=> Dihydrofolate + dTMP (R02101, EC 2.1.1.45). Catalysed by thymidylate synthase: AXF14_00470.
(5) dTMP => dTDP. Reaction R02094. No gene is listed for this step.
(6) dTDP <=> dTTP. ATP + dTDP <=> ADP + dTTP (R02093, EC 2.7.4.6). Catalysed by nucleoside-diphosphate kinase: AXF14_08590.

Further reactions
* 3-Oxopropanoate => 3-Hydroxypropanoate. 3-Hydroxypropanoate + NADP+ <=> 3-Oxopropanoate + NADPH + H+ (R09289, EC 1.1.1.-). Catalysed by 3-hydroxypropanoate dehydrogenase: AXF14_03690.
* Uracil => UMP. UMP + Diphosphate <=> Uracil + 5-Phospho-alpha-D-ribose 1-diphosphate (R00966, EC 2.4.2.9). Catalysed by uracil phosphoribosyltransferase: AXF14_05165; pyrimidine operon attenuation protein / uracil phosphoribosyltransferase: AXF14_10475.
* UMP => Uridine. UMP + H2O <=> Uridine + Orthophosphate (R00963, EC 3.1.3.5). Catalysed by 5'-nucleotidase: AXF14_06275; 5'-nucleotidase: AXF14_08560.
* dUMP => Deoxyuridine. dUMP + H2O <=> Deoxyuridine + Orthophosphate (R02102, EC 3.1.3.5). Catalysed by 5'-nucleotidase: AXF14_06275; 5'-nucleotidase: AXF14_08560.
* Deoxyuridine => dUMP. ATP + Deoxyuridine <=> ADP + dUMP (R02099, EC 2.7.1.21). Catalysed by thymidine kinase: AXF14_11400.
* Deoxyuridine <=> Uracil. Deoxyuridine + Orthophosphate <=> Uracil + 2-Deoxy-D-ribose 1-phosphate (R02484, EC 2.4.2.4). Catalysed by thymidine phosphorylase: AXF14_07940.
* dTMP => Thymidine. dTMP + H2O <=> Thymidine + Orthophosphate (R01569, EC 3.1.3.5). Catalysed by 5'-nucleotidase: AXF14_06275; 5'-nucleotidase: AXF14_08560.
* Thymidine => dTMP. ATP + Thymidine <=> ADP + dTMP (R01567, EC 2.7.1.21). Catalysed by thymidine kinase: AXF14_11400.
* Thymidine <=> Thymine + 2-Deoxy-D-ribose 1-phosphate. Thymidine + Orthophosphate <=> Thymine + 2-Deoxy-D-ribose 1-phosphate (R01570, EC 2.4.2.4). Catalysed by thymidine phosphorylase: AXF14_07940.
* dTTP => dTMP. dTTP + H2O <=> dTMP + Diphosphate (R11323, EC 3.6.1.-). Catalysed by nucleoside triphosphate pyrophosphatase: AXF14_01805.
* UTP => UMP. UTP + H2O <=> UMP + Diphosphate (R00662, EC 3.6.1.-). Catalysed by nucleoside triphosphate pyrophosphatase: AXF14_01805.
* UTP => dUTP. UTP + Formate <=> dUTP + CO2 + H2O (R11635, EC 1.1.98.6). Catalysed by ribonucleoside-triphosphate reductase (formate): AXF14_03700.
* CTP => CMP. CTP + H2O <=> CMP + Diphosphate (R00515, EC 3.6.1.-). Catalysed by nucleoside triphosphate pyrophosphatase: AXF14_01805.
* CMP => Cytidine. CMP + H2O <=> Cytidine + Orthophosphate (R00511, EC 3.1.3.5). Catalysed by 5'-nucleotidase: AXF14_06275; 5'-nucleotidase: AXF14_08560.
* dCMP => Deoxycytidine. dCMP + H2O <=> Deoxycytidine + Orthophosphate (R01664, EC 3.1.3.5). Catalysed by 5'-nucleotidase: AXF14_06275; 5'-nucleotidase: AXF14_08560.
* 2'-Deoxy-5-hydroxymethylcytidine-5'-diphosphate => 2'-Deoxy-5-hydroxymethylcytidine-5'-triphosphate. 2'-Deoxy-5-hydroxymethylcytidine-5'-diphosphate + ATP <=> 2'-Deoxy-5-hydroxymethylcytidine-5'-triphosphate + ADP (R00139, EC 2.7.4.6). Catalysed by nucleoside-diphosphate kinase: AXF14_08590.
* Deoxycytidine => Deoxyuridine. Deoxycytidine + H2O <=> Deoxyuridine + Ammonia (R02485, EC 3.5.4.5). Catalysed by cytidine deaminase: AXF14_07935.
* dCTP => dUTP. dCTP + H2O <=> dUTP + Ammonia (R02325, EC 3.5.4.13). Catalysed by dCTP deaminase: AXF14_06035.
* Cytidine => Uridine. Cytidine + H2O <=> Uridine + Ammonia (R01878, EC 3.5.4.5). Catalysed by cytidine deaminase: AXF14_07935.
* CTP => dCTP. CTP + Formate <=> dCTP + CO2 + H2O (R11636, EC 1.1.98.6). Catalysed by ribonucleoside-triphosphate reductase (formate): AXF14_03700.

Modules complete in this genome
* Pyrimidine ribonucleotide biosynthesis, UMP => UDP/UTP,CDP/CTP (M00052)
* Deoxyribonucleotide biosynthesis, ADP/GDP/CDP/UDP => dATP/dGTP/dCTP/dUTP (M00053)
